Pathway: C5-Branched dibasic acid metabolism - Spiroplasma eriocheiris
KEGG pathway seri00660
Organism: Spiroplasma eriocheiris (Prokaryotes > Bacteria > Mycoplasmatota > Spiroplasma)
Genes are placed on KEGG's reference pathway by orthology. The organism may not use every step.
Class: Metabolism > Carbohydrate metabolism

Reactions:
* Pyruvate => (S)-2-Acetolactate. (S)-2-Acetolactate + CO2 <=> 2 Pyruvate (R00226, EC 2.2.1.6). Catalysed by acetolactate synthase I/II/III large subunit: SERIO_v1c12110.
* (S)-2-Acetolactate => (R)-Acetoin. (S)-2-Acetolactate <=> (R)-Acetoin + CO2 (R02948, EC 4.1.1.5). Catalysed by acetolactate decarboxylase: alsD (SERIO_v1c12100).
